Citrate cycle (TCA cycle) - Carassius auratus (goldfish)
KEGG pathway caua00020
Organism: Carassius auratus (goldfish) (Eukaryotes > Animals > Fishes > Cypriniformes)
The steps and any description are KEGG's general ones. This genome's genes are matched to them by orthology.
Class: Metabolism > Carbohydrate metabolism

The citrate cycle (TCA cycle, Krebs cycle) is an important aerobic pathway for the final steps of the oxidation of carbohydrates and fatty acids. The cycle starts with acetyl-CoA, the activated form of acetate, derived from glycolysis and pyruvate oxidation for carbohydrates and from beta oxidation of fatty acids. The two-carbon acetyl group in acetyl-CoA is transferred to the four-carbon compound of oxaloacetate to form the six-carbon compound of citrate. In a series of reactions two carbons in citrate are oxidized to CO2 and the reaction pathway supplies NADH for use in the oxidative phosphorylation and other metabolic processes. The pathway also supplies important precursor metabolites including 2-oxoglutarate. At the end of the cycle the remaining four-carbon part is transformed back to oxaloacetate. According to the genome sequence data, many organisms seem to lack genes for the full cycle, but contain genes for specific segments.

[Citrate cycle (TCA cycle, Krebs cycle) (module M00009, complete in this genome)]
Step 1: Acetyl-CoA + Oxaloacetate <=> Citrate. Citrate + CoA <=> Acetyl-CoA + H2O + Oxaloacetate (R00351, EC 2.3.3.1). Catalysed by citrate synthase: cs (113041530), 113065564, 113074182.
Step 2: Citrate <=> Isocitrate. Citrate <=> cis-Aconitate + H2O (R01325, EC 4.2.1.3). Catalysed by aconitate hydratase: aco1 (113051712), 113056047, aco2 (113111721). Then: Isocitrate <=> cis-Aconitate + H2O (R01900, EC 4.2.1.3). Catalysed by aconitate hydratase: aco1, 113056047, aco2. Alternatively: Citrate <=> Isocitrate (R01324, EC 4.2.1.3). Catalysed by aconitate hydratase: aco1, 113056047, aco2.
Step 3: Isocitrate => 2-Oxoglutarate. Isocitrate + NADP+ <=> Oxalosuccinate + NADPH + H+ (R01899, EC 1.1.1.42). Catalysed by isocitrate dehydrogenase: 113053230, 113061623, 113077873, idh2 (113091621), 113108771. Then: Oxalosuccinate <=> 2-Oxoglutarate + CO2 (R00268, EC 1.1.1.42). Catalysed by isocitrate dehydrogenase: 113053230, 113061623, 113077873, idh2, 113108771. Alternatively: Isocitrate + NADP+ <=> 2-Oxoglutarate + CO2 + NADPH + H+ (R00267, EC 1.1.1.42). Catalysed by isocitrate dehydrogenase: 113053230, 113061623, 113077873, idh2, 113108771. Alternatively: Isocitrate + NAD+ <=> 2-Oxoglutarate + CO2 + NADH + H+ (R00709, EC 1.1.1.41). Catalysed by isocitrate dehydrogenase (NAD+): 113038769, 113043410, 113064099, 113067001, 113068940, 113069107.
Step 4: 2-Oxoglutarate + Enzyme N6-(lipoyl)lysine => [Dihydrolipoyllysine-residue succinyltransferase] S-succinyldihydrolipoyllysine. 2-Oxoglutarate + Thiamin diphosphate <=> 3-Carboxy-1-hydroxypropyl-ThPP + CO2 (R00621, EC 1.2.4.2). Catalysed by 2-oxoglutarate dehydrogenase E1 component: 113070689, ogdhl (113096111), 113107331, 113110223, ogdhb (113110348). Then: 3-Carboxy-1-hydroxypropyl-ThPP + Enzyme N6-(lipoyl)lysine <=> [Dihydrolipoyllysine-residue succinyltransferase] S-succinyldihydrolipoyllysine + Thiamin diphosphate (R03316, EC 1.2.4.2). Catalysed by 2-oxoglutarate dehydrogenase E1 component: 113070689, ogdhl, 113107331, 113110223, ogdhb. Alternatively: 2-Oxoglutarate + Enzyme N6-(lipoyl)lysine <=> [Dihydrolipoyllysine-residue succinyltransferase] S-succinyldihydrolipoyllysine + CO2 (R01700, EC 1.2.4.2). Catalysed by 2-oxoglutarate dehydrogenase E1 component: 113070689, ogdhl, 113107331, 113110223, ogdhb.
Step 5: [Dihydrolipoyllysine-residue succinyltransferase] S-succinyldihydrolipoyllysine <=> Succinyl-CoA + Enzyme N6-(dihydrolipoyl)lysine. Succinyl-CoA + Enzyme N6-(dihydrolipoyl)lysine <=> CoA + [Dihydrolipoyllysine-residue succinyltransferase] S-succinyldihydrolipoyllysine (R02570, EC 2.3.1.61). Catalysed by 2-oxoglutarate dehydrogenase E2 component (dihydrolipoamide succinyltransferase): dlst (113060434), 113116932.
Step 6: Enzyme N6-(dihydrolipoyl)lysine <=> Enzyme N6-(lipoyl)lysine. Enzyme N6-(dihydrolipoyl)lysine + NAD+ <=> Enzyme N6-(lipoyl)lysine + NADH + H+ (R07618, EC 1.8.1.4). Catalysed by dihydrolipoyl dehydrogenase: dld (113043389), 113066987.
Step 7: Succinyl-CoA <=> Succinate. GTP + Succinate + CoA <=> GDP + Orthophosphate + Succinyl-CoA (R00432, EC 6.2.1.4). Catalysed by succinyl-CoA synthetase alpha subunit: 113069938, 113095142; succinyl-CoA synthetase beta subunit: 113050853, 113055171, 113092548, 113111021, 113111022. Alternatively: ITP + Succinate + CoA <=> IDP + Orthophosphate + Succinyl-CoA (R00727, EC 6.2.1.4). Catalysed by succinyl-CoA synthetase alpha subunit: 113069938, 113095142; succinyl-CoA synthetase beta subunit: 113050853, 113055171, 113092548, 113111021, 113111022.
Step 8: Succinate <=> Fumarate. Quinone + Succinate <=> Hydroquinone + Fumarate (R02164, EC 1.3.5.1). Catalysed by succinate dehydrogenase (ubiquinone) flavoprotein subunit: sdha (113062609), 113119908; succinate dehydrogenase (ubiquinone) iron-sulfur subunit: 113039352, 113040348, 113045612, 113068921, 113076629; succinate dehydrogenase (ubiquinone) cytochrome b560 subunit: 113045083, 113120989; succinate dehydrogenase (ubiquinone) membrane anchor subunit: sdhda (113049958), 113058422, 113087501, sdhdb (113115102).
Step 9: Fumarate <=> (S)-Malate. (S)-Malate <=> Fumarate + H2O (R01082, EC 4.2.1.2). Catalysed by fumarate hydratase, class II: fh (113055881), 113111359.
Step 10: (S)-Malate <=> Oxaloacetate. (S)-Malate + NAD+ <=> Oxaloacetate + NADH + H+ (R00342, EC 1.1.1.37). Catalysed by malate dehydrogenase: 113044009, 113044118, 113046895, mdh1ab (113117482); malate dehydrogenase: 113054426, 113109942.

[Pyruvate oxidation, pyruvate => acetyl-CoA (module M00307, complete in this genome)]
Step 1: Pyruvate + Thiamin diphosphate => 2-(alpha-Hydroxyethyl)thiamine diphosphate. Pyruvate + Thiamin diphosphate <=> 2-(alpha-Hydroxyethyl)thiamine diphosphate + CO2 (R00014, EC 1.2.4.1). Catalysed by pyruvate dehydrogenase E1 component subunit alpha: 113042466, 113048780, 113048782, 113066212, 113091397; pyruvate dehydrogenase E1 component subunit beta: pdhb (113064703), 113079625, 113079626, 113079627, 113080099, 113091800, 113091801.
Step 2: 2-(alpha-Hydroxyethyl)thiamine diphosphate + Enzyme N6-(lipoyl)lysine <=> [Dihydrolipoyllysine-residue acetyltransferase] S-acetyldihydrolipoyllysine + Thiamin diphosphate (R03270, EC 1.2.4.1). Catalysed by pyruvate dehydrogenase E1 component subunit alpha: 113042466, 113048780, 113048782, 113066212, 113091397; pyruvate dehydrogenase E1 component subunit beta: pdhb, 113079625, 113079626, 113079627, 113080099, 113091800, 113091801.
Step 3: [Dihydrolipoyllysine-residue acetyltransferase] S-acetyldihydrolipoyllysine <=> Acetyl-CoA + Enzyme N6-(dihydrolipoyl)lysine. Acetyl-CoA + Enzyme N6-(dihydrolipoyl)lysine <=> CoA + [Dihydrolipoyllysine-residue acetyltransferase] S-acetyldihydrolipoyllysine (R02569, EC 2.3.1.12). Catalysed by pyruvate dehydrogenase E2 component (dihydrolipoyllysine-residue acetyltransferase): 113038595, 113064301.
Alternative to steps 1-3: Pyruvate => Acetyl-CoA. Pyruvate + CoA + NAD+ <=> Acetyl-CoA + CO2 + NADH + H+ (R00209, EC 1.2.1.104). Catalysed by pyruvate dehydrogenase E1 component subunit alpha: 113042466, 113048780, 113048782, 113066212, 113091397; pyruvate dehydrogenase E1 component subunit beta: pdhb, 113079625, 113079626, 113079627, 113080099, 113091800, 113091801; dihydrolipoyl dehydrogenase: dld, 113066987; pyruvate dehydrogenase E2 component (dihydrolipoyllysine-residue acetyltransferase): 113038595, 113064301.
Step 4: Enzyme N6-(dihydrolipoyl)lysine <=> Enzyme N6-(lipoyl)lysine. Reaction R07618 (dld, 113066987), as in step 6 of module M00009.

[Further reactions]
Acetyl-CoA + Oxaloacetate <=> Citrate. ATP + Citrate + CoA <=> ADP + Orthophosphate + Acetyl-CoA + Oxaloacetate (R00352, EC 2.3.3.8). Catalysed by ATP citrate (pro-S)-lyase: 113046940, aclya (113047232), aclyb (113056277).
Oxaloacetate => Phosphoenolpyruvate. GTP + Oxaloacetate <=> GDP + Phosphoenolpyruvate + CO2 (R00431, EC 4.1.1.32). Catalysed by phosphoenolpyruvate carboxykinase (GTP): 113042325, 113050105, 113066092, 113081964.
Oxaloacetate => Phosphoenolpyruvate. ITP + Oxaloacetate <=> IDP + Phosphoenolpyruvate + CO2 (R00726, EC 4.1.1.32). Catalysed by phosphoenolpyruvate carboxykinase (GTP): 113042325, 113050105, 113066092, 113081964.
Pyruvate => Oxaloacetate. ATP + Pyruvate + HCO3- <=> ADP + Orthophosphate + Oxaloacetate (R00344, EC 6.4.1.1). Catalysed by pyruvate carboxylase: pcxa (113038514), 113064144, pcxb (113106607).

[Compounds on the reference map, across all species]
Pyruvate; Acetyl-CoA; 2-Oxoglutarate; Oxaloacetate; Succinate; Thiamin diphosphate; Phosphoenolpyruvate; Succinyl-CoA; Fumarate; (S)-Malate; Citrate; Isocitrate; cis-Aconitate; 2-(alpha-Hydroxyethyl)thiamine diphosphate; Oxalosuccinate; 3-Carboxy-1-hydroxypropyl-ThPP; Enzyme N6-(lipoyl)lysine; Enzyme N6-(dihydrolipoyl)lysine; [Dihydrolipoyllysine-residue succinyltransferase] S-succinyldihydrolipoyllysine; [Dihydrolipoyllysine-residue acetyltransferase] S-acetyldihydrolipoyllysine

[Modules complete in this genome]
Citrate cycle, first carbon oxidation, oxaloacetate => 2-oxoglutarate (M00010)
Citrate cycle, second carbon oxidation, 2-oxoglutarate => oxaloacetate (M00011)
Gluconeogenesis, oxaloacetate => fructose-6P (M00003)
Citrate cycle (TCA cycle, Krebs cycle) (M00009)
Pyruvate oxidation, pyruvate => acetyl-CoA (M00307)

[Related pathways]
Glycolysis / Gluconeogenesis; Ascorbate and aldarate metabolism; Fatty acid biosynthesis; Fatty acid elongation; Fatty acid degradation; Oxidative phosphorylation; Arginine biosynthesis; Alanine, aspartate and glutamate metabolism; Valine, leucine and isoleucine degradation; Tyrosine metabolism; D-Amino acid metabolism; Glyoxylate and dicarboxylate metabolism
